# Prostate cancer - Panthera uncia (snow leopard)
KEGG pathway puc05215
Organism: Panthera uncia (snow leopard) (Eukaryotes > Animals > Mammals > Carnivora)
Projected from a reference pathway through KEGG orthologs, so not all of it need apply to this organism.
Class: Human Diseases > Cancer: specific types

Prostate cancer constitutes a major health problem in Western countries. It is the most frequently diagnosed cancer among men and the second leading cause of male cancer deaths. The identification of key molecular alterations in prostate-cancer cells implicates carcinogen defenses (GSTP1), growth-factor-signaling pathways (NKX3.1, PTEN, and p27), and androgens (AR) as critical determinants of the phenotype of prostate-cancer cells. Glutathione S-transferases (GSTP1) are detoxifying enzymes. Cells of prostatic intraepithelial neoplasia, devoid of GSTP1, undergo genomic damage mediated by carcinogens. NKX3.1, PTEN, and p27 regulate the growth and survival of prostate cells in the normal prostate. Inadequate levels of PTEN and NKX3.1 lead to a reduction in p27 levels and to increased proliferation and decreased apoptosis. Androgen receptor (AR) is a transcription factor that is normally activated by its androgen ligand. During androgen withdrawal therapy, the AR signal transduction pathway also could be activated by amplification of the AR gene, by AR gene mutations, or by altered activity of AR coactivators. Through these mechanisms, tumor cells lead to the emergence of androgen-independent prostate cancer.

## Interactions and regulation (reference wiring, genes placed by orthology)
GSTP1 has lost its interaction with 2-Amino-1-methyl-6-phenylimidazo[4,5-b]pyridine.
CDKN1B has lost its interaction with the complex of CDK2 + CCNE2/125917277 [CCNE]/125917289 [CCNE].
The complex of CDK2 + CCNE2/125917277 [CCNE]/125917289 [CCNE] phosphorylates RB1.
PTEN has lost its interaction with Phosphatidylinositol-3,4,5-trisphosphate.
NKX3-1 has lost its interaction with AKT1/AKT2/AKT3.
AKT1/AKT2/AKT3 activates MDM2, CHUK/IKBKB/IKBKG and MTOR by phosphorylation.
AKT1/AKT2/AKT3 inhibits CASP9, BAD, FOXO1, CDKN1A, CDKN1B and GSK3B by phosphorylation.
CHUK/IKBKB/IKBKG phosphorylates NFKBIA.
MDM2 inhibits TP53.
GSK3B inhibits ATF4 group (ATF4, CREB1, CREB5, CREB3, CREB3L4, CREB3L3, CREB3L2, CREB3L1) and CTNNB1 by phosphorylation.
ATF4 group inhibits EP300/CREBBP.
EP300/CREBBP has lost its interaction with TP53.
CTNNB1 inhibits EP300/CREBBP.
CTNNB1 activates TCF7 group (TCF7, TCF7L1, TCF7L2, LEF1).
TCF7 group induces expression of CCND1.
E2F1/E2F2/E2F3 dissociates from RB1.
EGF group (EGF, PDGFA, PDGFB, INS, PDGFD, PDGFC, IGF1, TGFA) activates EGFR group (EGFR, FGFR1, PDGFRA, ERBB2, INSRR, IGF1R, PDGFRB, FGFR2).
EGFR group activates PIK3CD group (PIK3CD, PIK3CB, PIK3CA, PIK3R3, PIK3R2, PIK3R1) and GRB2.
PIK3CD group activates PDPK1 and AKT1/AKT2/AKT3 via Phosphatidylinositol-3,4,5-trisphosphate.
PDPK1 activates AKT1/AKT2/AKT3 by phosphorylation.
GRB2 activates SOS2/125917913 [SOS]/125917917 [SOS].
SOS2/125917913 [SOS]/125917917 [SOS] activates HRAS/KRAS/NRAS.
HRAS/KRAS/NRAS activates BRAF/RAF1/ARAF.
BRAF/RAF1/ARAF activates MAP2K1/125918032 [MAP2K2]/125918034 [MAP2K2] by phosphorylation.
MAP2K1/125918032 [MAP2K2]/125918034 [MAP2K2] activates MAPK1/MAPK3 by phosphorylation.
MAPK1/MAPK3 acts indirectly on AR.
NFKB1/RELA dissociates from NFKBIA.
NFKB1/RELA induces expression of BCL2.
Dihydrotestosterone activates the complex of AR + HSP90AA1/HSP90AB1/HSP90B1.
The complex of AR + HSP90AA1/HSP90AB1/HSP90B1 activates AR.
Testosterone activates the complex of AR + HSP90AA1/HSP90AB1/HSP90B1.
Progesterone/Flutamide/Estradiol-17beta activates the complex of AR + HSP90AA1/HSP90AB1/HSP90B1.

## Genes
E2F3 (125908499): transcription factor E2F3 [K06620]
AKT1 (125909102): RAC-alpha serine/threonine-protein kinase [K04456; EC 2.7.11.1]
HSP90AA1 (125909153): heat shock protein HSP 90-alpha [K04079]
SOS2 (125909520): son of sevenless [K03099]
NFKBIA (125909567): NF-kappa-B inhibitor alpha [K04734]
SPINT1 (125909867): Kunitz-type protease inhibitor 1 [K15619]
MAP2K1 (125910082): dual specificity mitogen-activated protein kinase kinase 1 [K04368; EC 2.7.12.2]
IGF1R (125910252): insulin-like growth factor 1 receptor [K05087; EC 2.7.10.1]
PDGFD (125910662): platelet-derived growth factor D isoform X1 [K05450]
125910766: stromelysin-1 [K01394; EC 3.4.24.17]
CREB1 (125911260): cyclic AMP-responsive element-binding protein 1 isoform X1 [K05870]
INS (125911602): insulin [K04526]
RELA (125912163): transcription factor p65 [K04735]
NRAS (125912218): GTPase NRas [K07828]
E2F2 (125912975): transcription factor E2F2 [K09389]
CASP9 (125913078): caspase-9 [K04399; EC 3.4.22.62]
MTOR (125913121): serine/threonine-protein kinase mTOR [K07203; EC 2.7.11.1]
PIK3CD (125913143): LOW QUALITY PROTEIN: phosphatidylinositol 4,5-bisphosphate 3-kinase catalytic subunit delta isoform [K00922; EC 2.7.1.153]
PIK3R3 (125913493): phosphatidylinositol 3-kinase regulatory subunit gamma isoform X1 [K02649]
BCL2 (125914709): apoptosis regulator Bcl-2 [K02161]
MAPK1 (125914884): mitogen-activated protein kinase 1 isoform X1 [K04371; EC 2.7.11.24]
AKT2 (125915806): RAC-beta serine/threonine-protein kinase isoform X1 [K04456; EC 2.7.11.1]
125917277: G1/S-specific cyclin-E1 [K06626]
125917289: G1/S-specific cyclin-E1 [K06626]
125917900: solute carrier family 19 (folate transporter), member 1 [K14609]
125917913: son of sevenless [K03099]
125917917: son of sevenless [K03099]
125918032: dual specificity mitogen-activated protein kinase kinase 2 [K04369; EC 2.7.12.2]
125918034: dual specificity mitogen-activated protein kinase kinase 2 [K04369; EC 2.7.12.2]
125918349: solute carrier family 19 (folate transporter), member 1 [K14609]
ZEB1 (125918670): zinc finger E-box-binding homeobox 1 isoform X1 [K09299]
CDKN1B (125918841): cyclin-dependent kinase inhibitor 1B [K06624]
KRAS (125918906): GTPase KRas isoform X1 [K07827]
CDK2 (125919210): cyclin-dependent kinase 2 isoform X1 [K02206; EC 2.7.11.22]
MDM2 (125919324): E3 ubiquitin-protein ligase Mdm2 isoform X1 [K06643; EC 2.3.2.27]
CREB3 (125919439): cyclic AMP-responsive element-binding protein 3 isoform X1 [K09048]
IGF1 (125919488): insulin-like growth factor I isoform X1 [K05459]
HSP90B1 (125919493): endoplasmin isoform X1 [K09487]
PDGFB (125919624): platelet-derived growth factor subunit B isoform X1 [K17386]
ATF4 (125919632): cyclic AMP-dependent transcription factor ATF-4 [K04374]
EP300 (125920347): histone acetyltransferase p300 [K04498; EC 2.3.1.48]
TMPRSS2 (125920702): transmembrane protease serine 2 [K09633; EC 3.4.21.122]
ETV5 (125921095): ETS translocation variant 5 isoform X1 [K15593]
PIK3CB (125921289): phosphatidylinositol 4,5-bisphosphate 3-kinase catalytic subunit beta isoform isoform X1 [K00922; EC 2.7.1.153]
CTNNB1 (125921400): catenin beta 1 [K02105]
ERG (125921686): transcriptional regulator ERG isoform X1 [K09435]
GSK3B (125921776): glycogen synthase kinase-3 beta isoform X1 [K03083; EC 2.7.11.26]
PIK3CA (125921850): phosphatidylinositol 4,5-bisphosphate 3-kinase catalytic subunit alpha isoform [K00922; EC 2.7.1.153]
LEF1 (125923001): lymphoid enhancer-binding factor 1 isoform X1 [K04492]
EGF (125923024): pro-epidermal growth factor isoform X1 [K04357]
FGFR1 (125923281): fibroblast growth factor receptor 1 [K04362; EC 2.7.10.1]
PLAT (125923303): tissue-type plasminogen activator [K01343; EC 3.4.21.68]
IKBKB (125923306): inhibitor of nuclear factor kappa-B kinase subunit beta isoform X1 [K07209; EC 2.7.11.10]
NKX3-1 (125923350): homeobox protein Nkx-3.1 [K09348]
PDGFRA (125923629): platelet-derived growth factor receptor alpha [K04363; EC 2.7.10.1]
NFKB1 (125923687): nuclear factor NF-kappa-B p105 subunit isoform X1 [K02580]
PDGFC (125923778): platelet-derived growth factor C isoform X1 [K05450]
CCNE2 (125924535): G1/S-specific cyclin-E2 isoform X1 [K06626]
AKT3 (125925091): RAC-gamma serine/threonine-protein kinase isoform X1 [K04456; EC 2.7.11.1]
INSRR (125925657): LOW QUALITY PROTEIN: insulin receptor-related protein [K05086; EC 2.7.10.1]
CREB3L4 (125925743): cyclic AMP-responsive element-binding protein 3-like protein 4 [K09048]
GRB2 (125926370): growth factor receptor-bound protein 2 [K04364]
ERBB2 (125926482): receptor tyrosine-protein kinase erbB-2 [K05083; EC 2.7.10.1]
TP53 (125927023): LOW QUALITY PROTEIN: cellular tumor antigen p53 [K04451]
PDPK1 (125927192): 3-phosphoinositide-dependent protein kinase 1 isoform X1 [K06276; EC 2.7.11.1]
CREBBP (125927249): CREB-binding protein isoform X1 [K04498; EC 2.3.1.48]
SLC46A1 (125927484): MFS transporter, PCFT/HCP family, solute carrier family 46 (folate transporter), member 1 [K14613]
MAPK3 (125928028): mitogen-activated protein kinase 3 isoform X1 [K04371; EC 2.7.11.24]
PDGFA (125928362): platelet-derived growth factor subunit A isoform X1 [K04359]
CREB3L3 (125928859): cyclic AMP-responsive element-binding protein 3-like protein 3 isoform X1 [K09048]
PIK3R2 (125929237): phosphatidylinositol 3-kinase regulatory subunit beta isoform X1 [K02649]
EGFR (125929783): epidermal growth factor receptor [K04361; EC 2.7.10.1]
CCND1 (125930010): G1/S-specific cyclin-D1 [K04503]
CREB3L2 (125930188): cyclic AMP-responsive element-binding protein 3-like protein 2 [K09048]
GSTP1 (125930454): glutathione S-transferase P [K23790; EC 2.5.1.18]
BRAF (125930477): serine/threonine-protein kinase B-raf [K04365; EC 2.7.11.1]
RAF1 (125930728): RAF proto-oncogene serine/threonine-protein kinase isoform X1 [K04366; EC 2.7.11.1]
CREB5 (125930855): cyclic AMP-responsive element-binding protein 5 isoform X1 [K09047]
ARAF (125931647): serine/threonine-protein kinase A-Raf [K08845; EC 2.7.11.1]
BAD (125931741): Bcl-2-antagonist of cell death [K02158]
IKBKG (125932096): inhibitor of nuclear factor kappa-B kinase subunit gamma [K07210]
AR (125932188): androgen receptor [K08557]
CHUK (125932873): inhibitor of nuclear factor kappa-B kinase subunit alpha isoform X1 [K04467; EC 2.7.11.10]
TCF7L2 (125932981): transcription factor 7-like 2 isoform X1 [K04491]
FGFR2 (125933011): fibroblast growth factor receptor 2 isoform X1 [K05093; EC 2.7.10.1]
PLAU (125933298): urokinase-type plasminogen activator isoform X1 [K01348; EC 3.4.21.73]
PTEN (125933550): phosphatidylinositol 3,4,5-trisphosphate 3-phosphatase and dual-specificity protein phosphatase PTEN [K01110; EC 3.1.3.16, 3.1.3.48, 3.1.3.67]
FOXO1 (125933732): forkhead box protein O1 [K07201]
RB1 (125933773): retinoblastoma-associated protein isoform X1 [K06618]
CREB3L1 (125934155): cyclic AMP-responsive element-binding protein 3-like protein 1 [K09048]
PDGFRB (125934559): platelet-derived growth factor receptor beta isoform X1 [K05089; EC 2.7.10.1]
TCF7 (125935489): transcription factor 7 isoform X1 [K02620]
PIK3R1 (125935698): phosphatidylinositol 3-kinase regulatory subunit alpha isoform X1 [K02649]
E2F1 (125936106): transcription factor E2F1 [K17454]
MMP9 (125936519): matrix metalloproteinase-9 [K01403; EC 3.4.24.35]
IL1R2 (125936912): interleukin-1 receptor type 2 [K04387]
TGFA (125937079): protransforming growth factor alpha [K08774]
125937288: LOW QUALITY PROTEIN: folate receptor gamma-like [K13649]
125937292: folate receptor alpha-like [K13649]
125937322: folate receptor beta-like [K13649]
TCF7L1 (125937396): transcription factor 7-like 1 isoform X1 [K04490]
SRD5A2 (125937558): 3-oxo-5-alpha-steroid 4-dehydrogenase 2 [K12344; EC 1.3.1.22]
HRAS (125937753): GTPase HRas isoform X1 [K02833]
HSP90AB1 (125937878): heat shock protein HSP 90-beta [K04079]
GRM5 (125938187): metabotropic glutamate receptor 5 [K04604]
125938240: putative N-acetylated-alpha-linked acidic dipeptidase isoform X1 [K14592; EC 3.4.17.21]
CDKN1A (125938307): cyclin-dependent kinase inhibitor 1A [K06625]
GRM1 (125938983): metabotropic glutamate receptor 1 isoform X1 [K04603]

## Compounds on the reference map, across all species
L-Glutamate; Androstenedione; Progesterone; Folate; Testosterone; Cortisol; Cortisone; Estradiol-17beta; N-Acetyl-L-aspartate; Dehydroepiandrosterone; Dihydrotestosterone; Phosphatidylinositol-3,4,5-trisphosphate; Flutamide; N-Acetylaspartylglutamate; 2-Amino-1-methyl-6-phenylimidazo[4,5-b]pyridine

## Diseases
Prostate cancer (H00024)

## Related pathways
Steroid hormone biosynthesis; MAPK signaling pathway; Cytokine-cytokine receptor interaction; Cell cycle; p53 signaling pathway; PI3K-Akt signaling pathway; Apoptosis; Folate transport and metabolism; Transcriptional misregulation in cancer
